A KEGG organism pathway
Organism: Bufo bufo (common toad) (Eukaryotes > Animals > Amphibians > Anura)
Derived from the reference map by orthology, which does not show that the pathway is active here.

Interactions and regulation (reference wiring, genes placed by orthology):
- TNFRSF1A activates FADD.
- FADD activates 121008461 [CASP8].
- 121008461 [CASP8] activates CASP7/120987211 [CASP7].
- BCL2L11/PMAIP1 inhibits BCL2/BCL2L1.
- BCL2/BCL2L1 inhibits BAX and BAK1.
- DIABLO inhibits BIRC2 group (BIRC2, XIAP, BIRC5, 120993933 [BIRC5]).
- BIRC2 group inhibits CASP9, CASP7/120987211 [CASP7] and 120990143 [CASP3]/120990145 [CASP3].
- CASP9 activates CASP7/120987211 [CASP7] and 120990143 [CASP3]/120990145 [CASP3].
- HTRA2 inhibits BIRC2 group.
- 120993269 [SEPT4] inhibits BIRC2 group.
- 121002252 [CYC]/121008588 [CYC] activates APAF1.
- APAF1 activates CASP9.
- MAPK10/MAPK8 indirectly activates APAF1.
- BIRC7 inhibits CASP7/120987211 [CASP7].
- NGFR/121000810 [NGFR] activates FADD.
- BCL2L1 inhibits BAK1.

Genes:
- APAF1 (120978714): apoptotic protease-activating factor 1 [K02084]
- BAX (121002334): apoptosis regulator BAX [K02159]
- BCL2 (121001044): apoptosis regulator Bcl-2 isoform X1 [K02161]
- 120990143: caspase-3-like [K02187; EC 3.4.22.56]
- 120990145: caspase-3-like [K02187; EC 3.4.22.56]
- FADD (120980177): FAS-associated death domain protein [K02373]
- BOK (120997703): Bcl-2-related ovarian killer protein [K02561]
- 121000810: tumor necrosis factor receptor superfamily member 16-like isoform X1 [K02583]
- NGFR (121003314): tumor necrosis factor receptor superfamily member 16 [K02583]
- TNFRSF1A (121003720): tumor necrosis factor receptor superfamily member 1A [K03158]
- 120987211: caspase-7-like [K04397; EC 3.4.22.60]
- CASP7 (121003754): caspase-7 [K04397; EC 3.4.22.60]
- 121008461: caspase-8-like isoform X1 [K04398; EC 3.4.22.61]
- CASP9 (120993957): caspase-9 [K04399; EC 3.4.22.62]
- MAPK10 (120991666): mitogen-activated protein kinase 10 isoform X1 [K04440; EC 2.7.11.24]
- MAPK8 (121003247): mitogen-activated protein kinase 8 isoform X1 [K04440; EC 2.7.11.24]
- BCL2L1 (121005917): bcl-2-like protein 1 [K04570]
- XIAP (120977195): E3 ubiquitin-protein ligase XIAP [K04725; EC 2.3.2.27]
- BECN1 (121004297): beclin-1 [K08334]
- HTRA2 (120990589): serine protease HTRA2, mitochondrial [K08669; EC 3.4.21.108]
- 120993933: baculoviral IAP repeat-containing protein 5.1-like [K08731]
- BIRC5 (121004207): baculoviral IAP repeat-containing protein 5 [K08731]
- 121002252: cytochrome c [K08738]
- 121008588: cytochrome c [K08738]
- PMAIP1 (120992235): phorbol-12-myristate-13-acetate-induced protein 1 [K10131]
- DIABLO (120988593): diablo homolog, mitochondrial [K10522]
- BIRC6 (120998747): baculoviral IAP repeat-containing protein 6 isoform X1 [K10586; EC 2.3.2.23]
- BAK1 (120995161): bcl-2 homologous antagonist/killer isoform X1 [K14021]
- BIRC2 (120996399): baculoviral IAP repeat-containing protein 2 [K16060]
- BIRC7 (121003710): baculoviral IAP repeat-containing protein 7 isoform X1 [K16061]
- BCL2L11 (120998695): bcl-2-like protein 11 isoform X1 [K16341]
- 120993269: septin 4 [K16943]

The pathway described above: Apoptosis - multiple species - Bufo bufo (common toad)
KEGG pathway bbuf04215
Class: Cellular Processes > Cell growth and death
